Arginine and proline metabolism in Desulfovirgula thermocuniculi DSM 16036
Subsystem of EMBL GEMs Desulfovirgula thermocuniculi DSM 16036, a genome-scale metabolic model of Desulfovirgula thermocuniculi DSM 16036. It holds 30 reactions and 28 genes.
The model file names no subsystems; reactions are grouped by the subsystem or pathway that their identifiers have in BiGG, VMH, KEGG or MetaCyc, so a group may be only a fragment of its pathway.

1. 4-aminobutyrate transaminase (ABTA), EC 2.6.1.19
   4-Aminobutanoate + 2-Oxoglutarate => L-Glutamate + Succinic semialdehyde  (cytosol)
   Genes: WP_027717082.1 or WP_027717906.1 or WP_027719419.1

2. N-acetylglutamate synthase (ACGS), EC 2.3.1.1
   Acetyl-CoA + L-Glutamate => N-Acetyl-L-glutamate + CoA + H+  (cytosol)
   Genes: WP_027717908.1 or WP_027719431.1

3. Acetylglutamate kinase (ACGK), EC 2.7.2.8
   N-Acetyl-L-glutamate + ATP => N-Acetyl-L-glutamyl 5-phosphate + ADP  (cytosol)
   Genes: WP_027717907.1

4. N-acetyl-g-glutamyl-phosphate reductase (AGPR), EC 1.2.1.38
   N-Acetyl-L-glutamate 5-semialdehyde + NADP+ + Phosphate <=> N-Acetyl-L-glutamyl 5-phosphate + H+ + NADPH  (cytosol)
   Genes: WP_027717909.1

5. Acetylornithine transaminase (ACOTA), EC 2.6.1.11
   N2-Acetyl-L-ornithine + 2-Oxoglutarate <=> N-Acetyl-L-glutamate 5-semialdehyde + L-Glutamate  (cytosol)
   Genes: WP_027717906.1

6. Glutamate 5-kinase (GLU5K), EC 2.7.2.11
   ATP + L-Glutamate => ADP + L-Glutamate 5-phosphate  (cytosol)
   Genes: WP_027717020.1

7. Glutamate-5-semialdehyde dehydrogenase (G5SD), EC 1.2.1.41
   L-Glutamate 5-phosphate + H+ + NADPH => L-Glutamate 5-semialdehyde + NADP+ + Phosphate  (cytosol)
   Genes: WP_035106336.1

8. L-glutamate 5-semialdehyde dehydratase (spontaneous) (G5SADs)
   L-Glutamate 5-semialdehyde => 1-Pyrroline-5-carboxylate + H+ + H2O  (cytosol)
   Genes: none (spontaneous)

9. 1-pyrroline-5-carboxylate dehydrogenase (P5CD), EC 1.5.1.12
   1-Pyrroline-5-carboxylate + 2 H2O + NAD+ => L-Glutamate + H+ + NADH  (cytosol)
   Genes: WP_027718010.1

10. Pyrroline-5-carboxylate reductase (P5CR), EC 1.5.1.2
   1-Pyrroline-5-carboxylate + 2 H+ + NADPH => NADP+ + L-Proline  (cytosol)
   Genes: WP_027717357.1

11. Pyrroline-5-carboxylate reductase(nadh) (P5CRx), EC 1.5.99.8
   1-Pyrroline-5-carboxylate + 2 H+ + NADH => NAD+ + L-Proline  (cytosol)
   Genes: WP_027717357.1

12. Succinate-semialdehyde dehydrogenase (NAD) (SSALx), EC 1.2.1.24
   H2O + NAD+ + Succinic semialdehyde => 2 H+ + NADH + Succinate  (cytosol)
   Genes: WP_027718538.1

13. Succinate-semialdehyde dehydrogenase (NADP) (SSALy), EC 1.2.1.79
   H2O + NADP+ + Succinic semialdehyde => 2 H+ + NADPH + Succinate  (cytosol)
   Genes: WP_027718538.1

14. Acetylornithine deacetylase (ACODA), EC 3.5.1.16
   N2-Acetyl-L-ornithine + H2O => Acetate + Ornithine  (cytosol)
   Genes: WP_051275926.1

15. Ornithine carbamoyltransferase (OCBT), EC 2.1.3.3
   Carbamoyl phosphate + Ornithine <=> L-Citrulline + H+ + Phosphate  (cytosol)
   Genes: WP_051275977.1

16. Argininosuccinate synthase (ARGSS), EC 6.3.4.5
   L-Aspartate + ATP + L-Citrulline => AMP + N(omega)-(L-Arginino)succinate + H+ + Diphosphate  (cytosol)
   Genes: WP_027717904.1

17. Argininosuccinate lyase (ARGSL), EC 4.3.2.1
   N(omega)-(L-Arginino)succinate <=> L-Arginine + Fumarate  (cytosol)
   Genes: WP_027717599.1

18. Arginine decarboxylase (ARGDC), EC 4.1.1.19
   L-Arginine + H+ => Agmatine + CO2  (cytosol)
   Genes: WP_027718694.1 or WP_035106431.1

19. Agmatinase (AGMT), EC 3.5.3.11
   Agmatine + H2O => Putrescine + Urea  (cytosol)
   Genes: WP_035107662.1

20. Putrescine Transaminase (PTRCTA), EC 2.6.1.82
   2-Oxoglutarate + Putrescine => 4-Aminobutanal + L-Glutamate  (cytosol)
   Genes: WP_027717082.1 or WP_027718709.1

21. Spermidine synthase (SPMS), EC 2.5.1.16
   S-Adenosylmethioninamine + Putrescine => 5-Methylthioadenosine + H+ + Spermidine  (cytosol)
   Genes: WP_027718695.1 or WP_035108179.1

22. 5  methylthioadenosine phosphorylase (MTAP), EC 2.4.2.28
   5-Methylthioadenosine + Phosphate => Adenine + 5-Methylthio-5-deoxy-D-ribose 1-phosphate  (cytosol)
   Genes: WP_027718287.1

23. 5-methylthioribose-1-phosphate isomerase (MTRI), EC 5.3.1.23
   5-Methylthio-5-deoxy-D-ribose 1-phosphate <=> 5-Methylthio-5-deoxy-D-ribulose 1-phosphate  (cytosol)
   Genes: WP_027718288.1

24. 5-Methylthio-5-deoxy-D-ribulose 1-phosphate dehydratase (MDRPD), EC 4.2.1.109
   5-Methylthio-5-deoxy-D-ribulose 1-phosphate => H2O + 2,3-diketo-5-methylthio-1-phosphopentane  (cytosol)

25. 2 3 diketo 5 methylthio 1 phosphopentane degradation reaction (DKMPPD2)
   3 H2O + 2,3-diketo-5-methylthio-1-phosphopentane => Formate + 6 H+ + Phosphate + 2-keto-4-methylthiobutyrate  (cytosol)

26. Ornithine cyclodeaminase (ORNCD), EC 4.3.1.12
   Ornithine => Ammonium + L-Proline  (cytosol)
   Genes: WP_027718023.1

27. Ornithine Decarboxylase (ORNDC), EC 4.1.1.17
   H+ + Ornithine => CO2 + Putrescine  (cytosol)
   Genes: WP_035106431.1

28. Ornithine transaminase (ORNTA), EC 2.6.1.13
   2-Oxoglutarate + Ornithine => L-Glutamate + L-Glutamate 5-semialdehyde  (cytosol)
   Genes: WP_027717906.1 or WP_027718709.1

29. Adenosylmethionine decarboxylase (ADMDC), EC 4.1.1.50
   S-Adenosyl-L-methionine + H+ => S-Adenosylmethioninamine + CO2  (cytosol)
   Genes: WP_027717763.1

30. Carbamoyl-phosphate synthase (glutamine-hydrolysing) (CBPS), EC 6.3.5.5
   2 ATP + L-Glutamine + H2O + Bicarbonate => 2 ADP + Carbamoyl phosphate + L-Glutamate + 2 H+ + Phosphate  (cytosol)
   Genes: WP_027718148.1 and WP_027718149.1